Organism: Marinobacterium aestuarii. Proteins placed by automatic annotation (unreviewed entries).

Sub-pathway: D-alanine from L-alanine
Step 1 of 1: alanine racemase (EC 5.1.1.1). Genes: A8C75_14260 (A0A1A9F183)
  L-alanine = D-alanine [RHEA:20249]

Pathway: D-alanine biosynthesis (amino-acid biosynthesis) in Marinobacterium aestuarii.
